Protein homeostasis > proteolysis > serine-type peptidase activities > S8-class protease (subtilisin) families > protease (SBT6.1)
Secale cereale, MapMan bin assignment (PLAZA 5.0)

Identifier: 19.4.2.1.6
Parent bin: Protein homeostasis > proteolysis > serine-type peptidase activities > S8-class protease (subtilisin) families

Genes assigned to this bin (1):
- GWHGASIY021599
